Phosphatidylglycerol biosynthesis in Campylobacter curvus 525.92

Class: Phospholipid metabolism. Proteins placed by automatic annotation (unreviewed entries).

Other members. Genes: pgpA (CCV52592_0199, A7GZI4)
